A KEGG organism pathway
Organism: Paramormyrops kingsleyae (Eukaryotes > Animals > Fishes > other Teleostei)
The steps and any description are KEGG's general ones. This genome's genes are matched to them by orthology.

[Reactions]
  Phosphatidylcholine => Linoleate. Phosphatidylcholine + H2O <=> 1-Acyl-sn-glycero-3-phosphocholine + Linoleate (R07064, EC 3.1.1.4). Catalysed by secretory phospholipase A2: pla2g10 (111836863), pla2g12a (111837404), 111839311, 111839332, pla2g3 (111842047), 111845574, proca1 (111847152), 111849592, pla2g1b (111858678); phospholipase B1, membrane-associated: 111838841, plb1 (111841926), 111850674; cytosolic phospholipase A2: 111840084, 111840085, pla2g4aa (111841019); calcium-independent phospholipase A2: pla2g6 (111845293); HRAS-like suppressor 3: 111844366, 111844367, 111846286, 111852983, 111857708, 111857713.
  Linoleate => 9(10)-EpOME. Linoleate + Oxygen + NADPH + H+ <=> 9(10)-EpOME + NADP+ + H2O (R07055, EC 1.14.14.1). Catalysed by cytochrome P450 family 2 subfamily J: 111834855, 111834857, 111834858, 111834859; cytochrome P450 family 3 subfamily A: 111845480, 111854069.
  Linoleate => 12(13)-EpOME. Linoleate + Oxygen + NADPH + H+ <=> 12(13)-EpOME + NADP+ + H2O (R07056, EC 1.14.14.1). Catalysed by cytochrome P450 family 2 subfamily J: 111834855, 111834857, 111834858, 111834859; cytochrome P450 family 3 subfamily A: 111845480, 111854069.

The pathway described above: Linoleic acid metabolism - Paramormyrops kingsleyae
KEGG pathway pki00591
Class: Metabolism > Lipid metabolism
